One subsystem of EMBL GEMs Thermoflexibacter ruber GEY DSM 9560, a genome-scale metabolic model of Thermoflexibacter ruber GEY DSM 9560: 3 reactions and 2 genes.
The model file names no subsystems; reactions are grouped by the subsystem or pathway that their identifiers have in BiGG, VMH, KEGG or MetaCyc, so a group may be only a fragment of its pathway.

- NAD+ + R Acetoin => H+ + NADH + Diacetyl in the cytosol. Acetoin dehydrogenase (EC 1.1.1.303), encoded by WP_091544531.1.
- NADP+ + R Acetoin => H+ + NADPH + Diacetyl in the cytosol. Acetoin dehydrogenase, encoded by WP_091544531.1.
- CO2 + H2O <=> H+ + Bicarbonate in the cytosol. HCO3 equilibration reaction (EC 4.2.1.1), encoded by WP_091548483.1 (can also be spontaneous).

Genes: WP_091544531.1, WP_091548483.1

Subsystem: Butanoate metabolism